Organism: Oryza sativa japonica Nipponbare
Source: RiceCyc 3.0 (computationally predicted pathway/genome database)

Reactions in order:
1. ADP + phosphoenolpyruvate => ATP + pyruvate (EC 2.7.1.40)
   enzyme: pyruvate kinase, encoded by LOC_Os10g42100.1 (LOC_OS10G42100.1), LOC_Os07g08340.1 (LOC_OS07G08340.1), LOC_Os01g47080.1 (LOC_OS01G47080.1), LOC_Os04g58110.1 (LOC_OS04G58110.1), LOC_Os03g20880.1 (LOC_OS03G20880.1), LOC_Os12g05110.1 (LOC_OS12G05110.1), LOC_Os01g16960.1 (LOC_OS01G16960.1), LOC_Os11g05110.1 (LOC_OS11G05110.1)
   enzyme: pyruvate kinase isozyme A, chloroplast precursor, putative, expressed, encoded by LOC_Os03g46910.1 (LOC_OS03G46910.1)
   enzyme: pyruvate kinase, cytosolic isozyme, putative, expressed, encoded by LOC_Os11g10980.1 (LOC_OS11G10980.1)
   enzyme: transposon protein, putative, unclassified, encoded by LOC_Os10g14040.1 (LOC_OS10G14040.1)
2. pyruvate + coenzyme A + NAD+ => acetyl-CoA + CO2 + NADH (EC 1.2.1.-)
   no enzyme is linked to this step in the database
3. oxaloacetate + acetyl-CoA + H2O => citrate + coenzyme A (EC 2.3.3.1)
   enzyme: citrate (SI)-synthase, encoded by LOC_Os02g10070.1 (LOC_OS02G10070.1), LOC_Os02g13840.1 (LOC_OS02G13840.1), LOC_Os11g33240.1 (LOC_OS11G33240.1)
4. citrate => cis-aconitate + H2O (EC 4.2.1.3)
   enzyme: hydro-lyase, encoded by LOC_Os08g09200.1 (LOC_OS08G09200.1), LOC_Os03g04410.1 (LOC_OS03G04410.1)
   enzyme: aconitase family containing protein, encoded by LOC_Os06g19960.1 (LOC_OS06G19960.1)
   enzyme: aconitate hydratase, encoded by LOC_Os02g03260.1 (LOC_OS02G03260.1)
5. cis-aconitate + H2O => isocitrate (EC 4.2.1.3)
   enzyme: hydro-lyase, encoded by LOC_Os08g09200.1 (LOC_OS08G09200.1), LOC_Os03g04410.1 (LOC_OS03G04410.1)
   enzyme: aconitase family containing protein, encoded by LOC_Os06g19960.1 (LOC_OS06G19960.1)
   enzyme: aconitate hydratase, encoded by LOC_Os02g03260.1 (LOC_OS02G03260.1)
6. isocitrate + NADP+ => NADPH + α-ketoglutarate + CO2 (EC 1.1.1.42)
   enzyme: isocitrate dehydrogenase (NADP+), encoded by LOC_Os01g46610.1 (LOC_OS01G46610.1), LOC_Os05g49760.1 (LOC_OS05G49760.1), LOC_Os04g42920.1 (LOC_OS04G42920.1), LOC_Os09g09470.1 (LOC_OS09G09470.1), LOC_Os06g41990.1 (LOC_OS06G41990.1), LOC_Os04g40310.1 (LOC_OS04G40310.1), LOC_Os03g51840.1 (LOC_OS03G51840.1), LOC_Os03g47760.1 (LOC_OS03G47760.1), LOC_Os03g47754.1 (LOC_OS03G47754.1), LOC_Os02g38200.1 (LOC_OS02G38200.1), LOC_Os02g02690.1 (LOC_OS02G02690.1), LOC_Os01g44990.1 (LOC_OS01G44990.1), LOC_Os01g13480.1 (LOC_OS01G13480.1), LOC_Os01g14580.1 (LOC_OS01G14580.1)
7. 2-phosphoglycerate => phosphoenolpyruvate + H2O (EC 4.2.1.11)
   enzyme: phosphopyruvate hydratase, encoded by LOC_Os09g20820.1 (LOC_OS09G20820.1), LOC_Os03g15950.1 (LOC_OS03G15950.1), LOC_Os05g48340.1 (LOC_OS05G48340.1)
   enzyme: enolase 1, putative, expressed, encoded by LOC_Os06g04510.1 (LOC_OS06G04510.1)
   enzyme: non-imprinted in Prader-Willi/Angelman syndrome region protein 1, putative, expressed, encoded by LOC_Os05g35570.1 (LOC_OS05G35570.1)
   enzyme: phenylalanine ammonia-lyase, encoded by LOC_Os04g43800.1 (LOC_OS04G43800.1)
   enzyme: enolase 2, putative, expressed, encoded by LOC_Os03g14450.1 (LOC_OS03G14450.1)
   enzyme: expressed protein, encoded by LOC_Os01g58620.1 (LOC_OS01G58620.1), LOC_Os12g38100.1 (LOC_OS12G38100.1)
   enzyme: non-imprinted in Prader-Willi/Angelman syndrome region protein 1homolog, putative, expressed, encoded by LOC_Os01g65310.1 (LOC_OS01G65310.1)
   enzyme: enolase, putative, expressed, encoded by LOC_Os10g08550.1 (LOC_OS10G08550.1)
8. phosphoenolpyruvate + H2O + CO2 => phosphate + oxaloacetate (EC 4.1.1.31)
   enzyme: phosphoenolpyruvate carboxylase, encoded by LOC_Os09g14670.1 (LOC_OS09G14670.1), LOC_Os08g27840.1 (LOC_OS08G27840.1), LOC_Os01g55350.1 (LOC_OS01G55350.1), LOC_Os02g14770.1 (LOC_OS02G14770.1), LOC_Os01g02050.1 (LOC_OS01G02050.1), LOC_Os01g11054.1 (LOC_OS01G11054.1)
   enzyme: TCA, encoded by LOC_Os08g43710.1 (LOC_OS08G43710.1), LOC_Os01g54230.1 (LOC_OS01G54230.1)
9. oxaloacetate + NADH => malate + NAD+ (EC 1.1.1.37)
   enzyme: malate dehydrogenase, encoded by LOC_Os10g33800.1 (LOC_OS10G33800.1), LOC_Os08g33720.1 (LOC_OS08G33720.1), LOC_Os01g46070.1 (LOC_OS01G46070.1), LOC_Os05g49880.1 (LOC_OS05G49880.1), LOC_Os04g46560.1 (LOC_OS04G46560.1), LOC_Os03g56280.1 (LOC_OS03G56280.1), LOC_Os01g61380.1 (LOC_OS01G61380.1), LOC_Os12g43630.1 (LOC_OS12G43630.1)
   enzyme: malate dehydrogenase, glyoxysomal precursor, putative, expressed, encoded by LOC_Os07g43700.1 (LOC_OS07G43700.1)
10. malate => fumarate + H2O (EC 4.2.1.2)
   enzyme: aspartate ammonia-lyase, encoded by LOC_Os03g21950.1 (LOC_OS03G21950.1)
11. fumarate + menaquinol + 2 H+ => succinate + menaquinone-8 (EC 1.3.5.-)
   no enzyme is linked to this step in the database
12. pyruvate + coenzyme A => formate + acetyl-CoA (EC 2.3.1.54)
   no enzyme is linked to this step in the database
   follows step 1
13. formate => CO2 + H2
   no enzyme is linked to this step in the database

Genes (61): LOC_Os10g42100.1, LOC_Os07g08340.1, LOC_Os01g47080.1, LOC_Os04g58110.1, LOC_Os03g20880.1, LOC_Os03g46910.1, LOC_Os12g05110.1, LOC_Os01g16960.1, LOC_Os11g05110.1, LOC_Os11g10980.1, LOC_Os10g14040.1, LOC_Os02g10070.1, LOC_Os02g13840.1, LOC_Os11g33240.1, LOC_Os08g09200.1, LOC_Os03g04410.1, LOC_Os06g19960.1, LOC_Os02g03260.1, LOC_Os01g46610.1, LOC_Os05g49760.1, LOC_Os04g42920.1, LOC_Os09g09470.1, LOC_Os06g41990.1, LOC_Os04g40310.1, LOC_Os03g51840.1, LOC_Os03g47760.1, LOC_Os03g47754.1, LOC_Os02g38200.1, LOC_Os02g02690.1, LOC_Os01g44990.1, LOC_Os01g13480.1, LOC_Os01g14580.1, LOC_Os09g20820.1, LOC_Os06g04510.1, LOC_Os05g35570.1, LOC_Os04g43800.1, LOC_Os03g14450.1, LOC_Os03g15950.1, LOC_Os01g58620.1, LOC_Os01g65310.1, LOC_Os05g48340.1, LOC_Os12g38100.1, LOC_Os10g08550.1, LOC_Os09g14670.1, LOC_Os08g27840.1, LOC_Os08g43710.1, LOC_Os01g54230.1, LOC_Os01g55350.1, LOC_Os02g14770.1, LOC_Os01g02050.1, LOC_Os01g11054.1, LOC_Os10g33800.1, LOC_Os08g33720.1, LOC_Os07g43700.1, LOC_Os01g46070.1, LOC_Os05g49880.1, LOC_Os04g46560.1, LOC_Os03g56280.1, LOC_Os01g61380.1, LOC_Os12g43630.1, LOC_Os03g21950.1

This is the pathway respiration (anaerobic)

Identifier: ANARESP1-PWY
Synonyms: anaerobic respiration
Pathway class: Anaerobic
Expected taxonomic range: Fungi; Archaea; Bacteria
Evidence: computational
